AGORA2 Turicibacter sanguinis ERR1022323: Glycerophospholipid metabolism (part 1 of 2)
Organism: Turicibacter sanguinis ERR1022323
183 reactions and 37 genes.

reaction | equation | compartment | EC | gene rule | PMID
AIHDUDPMG: anteisoheptadecanoyl-UDP-glucosyltransferase (monoglucosyl) | 1,2-Dianteisoheptadecanoyl-sn-glycerol + UDPglucose <=> H+ + Monoglucosyl-1,2 dianteisoheptadecanoylglycerol + UDP | cytosol | - | ERR1022323.contigs.RAST.CDS.3199 or ERR1022323.contigs.RAST.CDS.2952 | -
AIHDUPDG: anteisoheptadecanoyl-UDP-glucosyltransferase (diglucosyl) | Monoglucosyl-1,2 dianteisoheptadecanoylglycerol + UDPglucose <=> Diglucosyl-1,2 dianteisoheptadecanoylglycerol + H+ + UDP | cytosol | - | ERR1022323.contigs.RAST.CDS.2952 or ERR1022323.contigs.RAST.CDS.3199 | -
AIHPDCOATA: 14-methyl-hexa-decanoyl-ACP[acyl-carrier-protein] transferase | 14-methyl-hexa-decanoyl-ACP + CoA <=> acyl carrier protein + fa12coa,Anteiso-C17:0 CoA Anteisoheptadecanoyl-CoA | cytosol | 2.3.1.180 | ERR1022323.contigs.RAST.CDS.3489 or ERR1022323.contigs.RAST.CDS.824 | -
2MBCOATA: 2-methylbutanoyl-CoA[acyl-carrier-protein] transferase | 2-methylbutanoyl-CoA(4-) + acyl carrier protein <=> 2-methylbutanoyl-ACP,2-methylbutyryl-ACP + CoA | cytosol | 2.3.1.180 | ERR1022323.contigs.RAST.CDS.824 or ERR1022323.contigs.RAST.CDS.3489 | -
AIPDCOATA: 12-methyl-tetra-decanoyl-ACP[acyl-carrier-protein] transferase | 12-methyl-tetra-decanoyl-ACP + CoA <=> acyl carrier protein + fa4coa,Anteiso-C15:0 CoA Anteisopentadecanoyl-CoA | cytosol | 2.3.1.180 | ERR1022323.contigs.RAST.CDS.824 or ERR1022323.contigs.RAST.CDS.3489 | -
IBCOATA: 2-methylpropionyl-CoA[acyl-carrier-protein] transferase | acyl carrier protein + isobutyryl-CoA(4-) <=> 2-methylpropionyl-ACP,isobutyryl-ACP + CoA | cytosol | 2.3.1.180 | ERR1022323.contigs.RAST.CDS.824 or ERR1022323.contigs.RAST.CDS.3489 | -
IHDCOATA: 14-methyl-pentadecanoyl-ACP[acyl-carrier-protein] transferase | 14-methyl-pentadecanoyl-ACP + CoA <=> acyl carrier protein + fa6coa,Iso-C16:0 CoA Isohexadecanoyl-CoA | cytosol | 2.3.1.180 | ERR1022323.contigs.RAST.CDS.3489 or ERR1022323.contigs.RAST.CDS.824 | -
IHPDCOATA: 15-methyl-hexa-decanoyl-ACP[acyl-carrier-protein] transferase | 15-methyl-hexa-decanoyl-ACP + CoA <=> acyl carrier protein + fa11coa, Iso-C17:0 CoA Isoheptadecanoyl-CoA | cytosol | 2.3.1.180 | ERR1022323.contigs.RAST.CDS.824 or ERR1022323.contigs.RAST.CDS.3489 | -
IPDCOATA: 13-methyl-tetra-decanoyl-ACP[acyl-carrier-protein] transferase | 13-methyl-tetra-decanoyl-ACP + CoA <=> acyl carrier protein + fa3coa,Iso-C15:0 CoA Isopentadecanoyl-CoA | cytosol | 2.3.1.180 | ERR1022323.contigs.RAST.CDS.3489 or ERR1022323.contigs.RAST.CDS.824 | -
ITDCOATA: 12-methyl-tridecanoyl-ACP[acyl-carrier-protein] transferase | 12-methyl-tridecanoyl-ACP + CoA <=> acyl carrier protein + fa1coa,Iso-C14:0 CoA Isotetradecanoyl-CoA | cytosol | 2.3.1.180 | ERR1022323.contigs.RAST.CDS.3489 or ERR1022323.contigs.RAST.CDS.824 | -
IVCOATA: 3-methylbutanoyl-CoA[acyl-carrier-protein] transferase | acyl carrier protein + Isovaleryl-CoA <=> 3-methylbutanoyl-ACP,isovaleryl-ACP + CoA | cytosol | 2.3.1.180 | ERR1022323.contigs.RAST.CDS.824 or ERR1022323.contigs.RAST.CDS.3489 | -
PMTCOATA: hexadecanoyl-ACP[acyl-carrier-protein] transferase | CoA + Palmitoyl-ACP (n-C16:0ACP) <=> acyl carrier protein + Palmitoyl-CoA (n-C16:0CoA) | cytosol | 2.3.1.180 | ERR1022323.contigs.RAST.CDS.3489 or ERR1022323.contigs.RAST.CDS.824 | -
STCOATA: stearyl-ACP[acyl-carrier-protein] transferase | CoA + Octadecanoyl-ACP (n-C18:0ACP) <=> acyl carrier protein + Stearoyl-CoA (n-C18:0CoA) | cytosol | 2.3.1.180 | ERR1022323.contigs.RAST.CDS.824 or ERR1022323.contigs.RAST.CDS.3489 | -
TDCOATA: tetradecanoyl-ACP[acyl-carrier-protein] transferase | CoA + Myristoyl-ACP (n-C14:0ACP) <=> acyl carrier protein + Tetradecanoyl-CoA (n-C14:0CoA) | cytosol | 2.3.1.180 | ERR1022323.contigs.RAST.CDS.3489 or ERR1022323.contigs.RAST.CDS.824 | -
ACOAAGPAT140: myristoyl-1-acylglycerol-3-phosphate O-acyltransferase | 1-tetradecanoyl-sn-glycerol 3-phosphate + Tetradecanoyl-CoA (n-C14:0CoA) => CoA + 1,2-ditetradecanoyl-sn-glycerol 3-phosphate | cytosol | 2.3.1.51 | ERR1022323.contigs.RAST.CDS.6523 or ERR1022323.contigs.RAST.CDS.3661 | -
DASYN140: CDP-diacylglycerol synthetase (n-C14:0) | CTP + H+ + 1,2-ditetradecanoyl-sn-glycerol 3-phosphate => CDP-1,2-ditetradecanoylglycerol + Diphosphate | cytosol | 2.7.7.41 | ERR1022323.contigs.RAST.CDS.2669 or ERR1022323.contigs.RAST.CDS.3398 | -
PGSA140: Phosphatidylglycerol synthase (n-C14:0) | CDP-1,2-ditetradecanoylglycerol + Glycerol 3-phosphate => CMP + H+ + Phosphatidylglycerophosphate (ditetradecanoyl, n-C14:0) | cytosol | 2.7.8.5 | ERR1022323.contigs.RAST.CDS.2622 or ERR1022323.contigs.RAST.CDS.6781 | -
PGPP140: phosphatidylglycerol phosphate phosphatase (n-C14:0) | H2O + Phosphatidylglycerophosphate (ditetradecanoyl, n-C14:0) => Phosphatidylglycerol (ditetradecanoyl, n-C14:0) + phosphate | cytosol | 3.1.3.27 | ERR1022323.contigs.RAST.CDS.6783 | -
CLPNS140: myristoyl-cardiolipin synthase | 2 Phosphatidylglycerol (ditetradecanoyl, n-C14:0) <=> cardiolipin (tetratetradecanoyl, n-C14:0) + Glycerol | cytosol | 2.7.8.- | ERR1022323.contigs.RAST.CDS.1655 or ERR1022323.contigs.RAST.CDS.933 or ERR1022323.contigs.RAST.CDS.55 or ERR1022323.contigs.RAST.CDS.5492 or ERR1022323.contigs.RAST.CDS.4458 or ERR1022323.contigs.RAST.CDS.5510 | -
CLPNS160: palmitoyl-cardiolipin synthase | 2 Phosphatidylglycerol (dihexadecanoyl, n-C16:0) <=> cardiolipin (tetrahexadecanoyl, n-C16:0) + Glycerol | cytosol | 2.7.8.- | ERR1022323.contigs.RAST.CDS.5510 or ERR1022323.contigs.RAST.CDS.5492 or ERR1022323.contigs.RAST.CDS.4458 or ERR1022323.contigs.RAST.CDS.55 or ERR1022323.contigs.RAST.CDS.933 or ERR1022323.contigs.RAST.CDS.1655 | -
CLPNS180: stearoyl-cardiolipin synthase | 2 Phosphatidylglycerol (dioctadecanoyl, n-C18:0) <=> cardiolipin (tetraoctadecanoyl, n-C18:0) + Glycerol | cytosol | 2.7.8.- | ERR1022323.contigs.RAST.CDS.55 or ERR1022323.contigs.RAST.CDS.5510 or ERR1022323.contigs.RAST.CDS.4458 or ERR1022323.contigs.RAST.CDS.5492 or ERR1022323.contigs.RAST.CDS.1655 or ERR1022323.contigs.RAST.CDS.933 | -
CLPNSAI15: anteisopentadecanoyl-cardiolipin synthase | 2 Phosphatidylglycerol (12-methyl-tetradecanoyl, anteiso-C15) <=> cardiolipin (12-methyl-tetradecanoyl, anteiso-C15) + Glycerol | cytosol | 2.7.8.- | ERR1022323.contigs.RAST.CDS.5510 or ERR1022323.contigs.RAST.CDS.4458 or ERR1022323.contigs.RAST.CDS.5492 or ERR1022323.contigs.RAST.CDS.55 or ERR1022323.contigs.RAST.CDS.933 or ERR1022323.contigs.RAST.CDS.1655 | -
CLPNSAI17: anteisoheptadecanoyl-cardiolipin synthase | 2 Phosphatidylglycerol (14-methyl-hexadecanoyl, anteiso-C17) <=> cardiolipin (14-methyl-hexadecanoyl, anteiso-C17) + Glycerol | cytosol | 2.7.8.- | ERR1022323.contigs.RAST.CDS.55 or ERR1022323.contigs.RAST.CDS.5492 or ERR1022323.contigs.RAST.CDS.4458 or ERR1022323.contigs.RAST.CDS.5510 or ERR1022323.contigs.RAST.CDS.1655 or ERR1022323.contigs.RAST.CDS.933 | -
CLPNSI14: isotetradecanoyl-cardiolipin synthase | 2 Phosphatidylglycerol (12-methyltridecanoyl, iso-C14) <=> cardiolipin (12-methyl-tridecanoyl, iso-C14) + Glycerol | cytosol | 2.7.8.- | ERR1022323.contigs.RAST.CDS.5492 or ERR1022323.contigs.RAST.CDS.4458 or ERR1022323.contigs.RAST.CDS.5510 or ERR1022323.contigs.RAST.CDS.55 or ERR1022323.contigs.RAST.CDS.933 or ERR1022323.contigs.RAST.CDS.1655 | -
CLPNSI15: isopentadecanoyl-cardiolipin synthase | 2 Phosphatidylglycerol (13-methyltetradecanoyl, iso-C15) <=> cardiolipin (13-methyl-tetradecanoyl, iso-C15) + Glycerol | cytosol | 2.7.8.- | ERR1022323.contigs.RAST.CDS.5510 or ERR1022323.contigs.RAST.CDS.5492 or ERR1022323.contigs.RAST.CDS.4458 or ERR1022323.contigs.RAST.CDS.55 or ERR1022323.contigs.RAST.CDS.933 or ERR1022323.contigs.RAST.CDS.1655 | -
CLPNSI16: isohexadecanoyl-cardiolipin synthase | 2 Phosphatidylglycerol (14-methylpentadecanoyl, iso-C16) <=> cardiolipin (14-methyl-pentadecanoyl, iso-C16) + Glycerol | cytosol | 2.7.8.- | ERR1022323.contigs.RAST.CDS.55 or ERR1022323.contigs.RAST.CDS.5510 or ERR1022323.contigs.RAST.CDS.5492 or ERR1022323.contigs.RAST.CDS.4458 or ERR1022323.contigs.RAST.CDS.1655 or ERR1022323.contigs.RAST.CDS.933 | -
CLPNSI17: isoheptadecanoyl-cardiolipin synthase | 2 Phosphatidylglycerol (15-methyl-hexadecanoyl, iso-C17) <=> cardiolipin (15-methyl-hexadecanoyl, iso-C17) + Glycerol | cytosol | 2.7.8.- | ERR1022323.contigs.RAST.CDS.933 or ERR1022323.contigs.RAST.CDS.1655 or ERR1022323.contigs.RAST.CDS.5510 or ERR1022323.contigs.RAST.CDS.5492 or ERR1022323.contigs.RAST.CDS.4458 or ERR1022323.contigs.RAST.CDS.55 | -
GLYK: Glycerol Kinase | ATP + Glycerol => ADP + Glycerol 3-phosphate + H+ | cytosol | 2.7.1.30 | ERR1022323.contigs.RAST.CDS.648 or ERR1022323.contigs.RAST.CDS.2428 | -
G3PAT120: glycerol-3-phosphate acyltransferase (C12:0) | Dodecanoyl-ACP (n-C12:0ACP) + Glycerol 3-phosphate => 1-acyl-sn-glycerol 3-phosphate(2-) + acyl carrier protein | cytosol | 2.3.1.15 | ERR1022323.contigs.RAST.CDS.2149 and ERR1022323.contigs.RAST.CDS.6699 | -
AGPAT120: 1-tetradecanoyl-sn-glycerol 3-phosphate O-acyltransferase (n-C12:0) | 1-acyl-sn-glycerol 3-phosphate(2-) + Dodecanoyl-ACP (n-C12:0ACP) => acyl carrier protein + 1,2-didodecanoyl-sn-glycerol 3-phosphate | cytosol | 2.3.1.51 | ERR1022323.contigs.RAST.CDS.3661 or ERR1022323.contigs.RAST.CDS.6523 | -
DASYN120: CDP-diacylglycerol synthetase (n-C12:0) | CTP + H+ + 1,2-didodecanoyl-sn-glycerol 3-phosphate => CDP-1,2-didodecanoylglycerol + Diphosphate | cytosol | 2.7.7.41 | ERR1022323.contigs.RAST.CDS.3398 or ERR1022323.contigs.RAST.CDS.2669 | -
PGSA120: Phosphatidylglycerol synthase (n-C12:0) | CDP-1,2-didodecanoylglycerol + Glycerol 3-phosphate => CMP + H+ + Phosphatidylglycerophosphate (didodecanoyl, n-C12:0) | cytosol | 2.7.8.5 | ERR1022323.contigs.RAST.CDS.6781 or ERR1022323.contigs.RAST.CDS.2622 | -
PGPP120: phosphatidylglycerol phosphate phosphatase (n-C14:0) | H2O + Phosphatidylglycerophosphate (didodecanoyl, n-C12:0) => Phosphatidylglycerol (didodecanoyl, n-C12:0) + phosphate | cytosol | 3.1.3.27 | ERR1022323.contigs.RAST.CDS.6783 | -
PSSA120: Phosphatidylserine syntase (n-C12:0) | CDP-1,2-didodecanoylglycerol + L-serine => CMP + H+ + phosphatidylserine (didodecanoyl, n-C12:0) | cytosol | 2.7.8.8 | ERR1022323.contigs.RAST.CDS.2549 | -
PSD120: Phosphatidylserine decarboxylase (n-C12:0) | H+ + phosphatidylserine (didodecanoyl, n-C12:0) => CO2 + phosphatidylethanolamine (didodecanoyl, n-C12:0) | cytosol | 4.1.1.65 | ERR1022323.contigs.RAST.CDS.2548 | -
LPLIPAL1A120: Lysophospholipase L1 (2-acylglycerophosphotidate, n-C12:0) | 1-acyl-sn-glycerol 3-phosphate(2-) + H2O => laurate + Glycerol 3-phosphate + H+ | cytosol | 3.1.1.5 | ERR1022323.contigs.RAST.CDS.3404 or ERR1022323.contigs.RAST.CDS.4512 | -
G3PAT140: glycerol-3-phosphate acyltransferase (C14:0) | Glycerol 3-phosphate + Myristoyl-ACP (n-C14:0ACP) => 1-tetradecanoyl-sn-glycerol 3-phosphate + acyl carrier protein | cytosol | 2.3.1.15 | ERR1022323.contigs.RAST.CDS.2149 and ERR1022323.contigs.RAST.CDS.6699 | -
AGPAT140: 1-tetradecanoyl-sn-glycerol 3-phosphate O-acyltransferase (n-C14:0) | 1-tetradecanoyl-sn-glycerol 3-phosphate + Myristoyl-ACP (n-C14:0ACP) => acyl carrier protein + 1,2-ditetradecanoyl-sn-glycerol 3-phosphate | cytosol | 2.3.1.51 | ERR1022323.contigs.RAST.CDS.3661 or ERR1022323.contigs.RAST.CDS.6523 | -
LPLIPAL1A140: Lysophospholipase L1 (2-acylglycerophosphotidate, n-C14:0) | 1-tetradecanoyl-sn-glycerol 3-phosphate + H2O => Glycerol 3-phosphate + H+ + tetradecanoate (n-C14:0) | cytosol | 3.1.1.5 | ERR1022323.contigs.RAST.CDS.4512 or ERR1022323.contigs.RAST.CDS.3404 | -
G3PAT141: glycerol-3-phosphate acyltransferase (C14:1) | Glycerol 3-phosphate + cis-tetradec-7-enoyl-[acyl-carrier protein] (n-C14:1) => 1-tetradec-7-enoyl-sn-glycerol 3-phosphate + acyl carrier protein | cytosol | 2.3.1.15 | ERR1022323.contigs.RAST.CDS.2149 and ERR1022323.contigs.RAST.CDS.6699 | -
AGPAT141: 1-tetradec-7-enoyl-sn-glycerol 3-phosphate O-acyltransferase (n-C14:1) | 1-tetradec-7-enoyl-sn-glycerol 3-phosphate + cis-tetradec-7-enoyl-[acyl-carrier protein] (n-C14:1) => acyl carrier protein + 1,2-ditetradec-7-enoyl-sn-glycerol 3-phosphate | cytosol | 2.3.1.51 | ERR1022323.contigs.RAST.CDS.6523 or ERR1022323.contigs.RAST.CDS.3661 | -
DASYN141: CDP-diacylglycerol synthetase (n-C14:1) | CTP + H+ + 1,2-ditetradec-7-enoyl-sn-glycerol 3-phosphate => CDP-1,2-ditetradec-7-enoylglycerol + Diphosphate | cytosol | 2.7.7.41 | ERR1022323.contigs.RAST.CDS.2669 or ERR1022323.contigs.RAST.CDS.3398 | -
PGSA141: Phosphatidylglycerol synthase (n-C14:1) | CDP-1,2-ditetradec-7-enoylglycerol + Glycerol 3-phosphate => CMP + H+ + Phosphatidylglycerophosphate (ditetradec-7-enoyl, n-C14:1) | cytosol | 2.7.8.5 | ERR1022323.contigs.RAST.CDS.2622 or ERR1022323.contigs.RAST.CDS.6781 | -
PGPP141: phosphatidylglycerol phosphate phosphatase (n-C14:1) | H2O + Phosphatidylglycerophosphate (ditetradec-7-enoyl, n-C14:1) => Phosphatidylglycerol (ditetradec-7-enoyl, n-C14:1) + phosphate | cytosol | 3.1.3.27 | ERR1022323.contigs.RAST.CDS.6783 | -
PSSA141: Phosphatidylserine syntase (n-C14:1) | CDP-1,2-ditetradec-7-enoylglycerol + L-serine => CMP + H+ + phosphatidylserine (ditetradec-7-enoyl, n-C14:1) | cytosol | 2.7.8.8 | ERR1022323.contigs.RAST.CDS.2549 | -
PSD141: Phosphatidylserine decarboxylase (n-C14:1) | H+ + phosphatidylserine (ditetradec-7-enoyl, n-C14:1) => CO2 + phosphatidylethanolamine (ditetradec-7-enoyl, n-C14:1) | cytosol | 4.1.1.65 | ERR1022323.contigs.RAST.CDS.2548 | -
LPLIPAL1A141: Lysophospholipase L1 (2-acylglycerophosphotidate, n-C14:1) | 1-tetradec-7-enoyl-sn-glycerol 3-phosphate + H2O => Glycerol 3-phosphate + H+ + tetradecenoate (n-C14:1) | cytosol | 3.1.1.5 | ERR1022323.contigs.RAST.CDS.4512 or ERR1022323.contigs.RAST.CDS.3404 | -
G3PAT160: glycerol-3-phosphate acyltransferase (C16:0) | Glycerol 3-phosphate + Palmitoyl-ACP (n-C16:0ACP) => 1-hexadecanoyl-sn-glycerol 3-phosphate + acyl carrier protein | cytosol | 2.3.1.15 | ERR1022323.contigs.RAST.CDS.6699 and ERR1022323.contigs.RAST.CDS.2149 | -
ACOAAGPAT160: palmitoyl-1-acylglycerol-3-phosphate O-acyltransferase | 1-hexadecanoyl-sn-glycerol 3-phosphate + Palmitoyl-CoA (n-C16:0CoA) => CoA + 1,2-dihexadecanoyl-sn-glycerol 3-phosphate | cytosol | 2.3.1.51 | ERR1022323.contigs.RAST.CDS.6523 or ERR1022323.contigs.RAST.CDS.3661 | -
DASYN160: CDP-diacylglycerol synthetase (n-C16:0) | CTP + H+ + 1,2-dihexadecanoyl-sn-glycerol 3-phosphate => CDP-1,2-dihexadecanoylglycerol + Diphosphate | cytosol | 2.7.7.41 | ERR1022323.contigs.RAST.CDS.3398 or ERR1022323.contigs.RAST.CDS.2669 | -
PGSA160: Phosphatidylglycerol synthase (n-C16:0) | CDP-1,2-dihexadecanoylglycerol + Glycerol 3-phosphate => CMP + H+ + Phosphatidylglycerophosphate (dihexadecanoyl, n-C16:0) | cytosol | 2.7.8.5 | ERR1022323.contigs.RAST.CDS.2622 or ERR1022323.contigs.RAST.CDS.6781 | -
PGPP160: phosphatidylglycerol phosphate phosphatase (n-C16:0) | H2O + Phosphatidylglycerophosphate (dihexadecanoyl, n-C16:0) => Phosphatidylglycerol (dihexadecanoyl, n-C16:0) + phosphate | cytosol | 3.1.3.27 | ERR1022323.contigs.RAST.CDS.6783 | -
PSSA160: Phosphatidylserine syntase (n-C16:0) | CDP-1,2-dihexadecanoylglycerol + L-serine => CMP + H+ + phosphatidylserine (dihexadecanoyl, n-C16:0) | cytosol | 2.7.8.8 | ERR1022323.contigs.RAST.CDS.2549 | -
PSD160: Phosphatidylserine decarboxylase (n-C16:0) | H+ + phosphatidylserine (dihexadecanoyl, n-C16:0) => CO2 + phosphatidylethanolamine (dihexadecanoyl, n-C16:0) | cytosol | 4.1.1.65 | ERR1022323.contigs.RAST.CDS.2548 | -
AGPAT160: 1-hexadecanoyl-sn-glycerol 3-phosphate O-acyltransferase (n-C16:0) | 1-hexadecanoyl-sn-glycerol 3-phosphate + Palmitoyl-ACP (n-C16:0ACP) => acyl carrier protein + 1,2-dihexadecanoyl-sn-glycerol 3-phosphate | cytosol | 2.3.1.51 | ERR1022323.contigs.RAST.CDS.6523 or ERR1022323.contigs.RAST.CDS.3661 | -
LPLIPAL1A160: Lysophospholipase L1 (2-acylglycerophosphotidate, n-C16:0) | 1-hexadecanoyl-sn-glycerol 3-phosphate + H2O => Glycerol 3-phosphate + H+ + Hexadecanoate (n-C16:0) | cytosol | 3.1.1.5 | ERR1022323.contigs.RAST.CDS.3404 or ERR1022323.contigs.RAST.CDS.4512 | -
G3PAT161: glycerol-3-phosphate acyltransferase (C16:1) | Glycerol 3-phosphate + cis-hexadec-9-enoyl-[acyl-carrier protein] (n-C16:1) => 1-hexadec-9-enoyl-sn-glycerol 3-phosphate + acyl carrier protein | cytosol | 2.3.1.15 | ERR1022323.contigs.RAST.CDS.6699 and ERR1022323.contigs.RAST.CDS.2149 | -
AGPAT161: 1-hexadec-7-enoyl-sn-glycerol 3-phosphate O-acyltransferase (n-C16:1) | 1-hexadec-9-enoyl-sn-glycerol 3-phosphate + cis-hexadec-9-enoyl-[acyl-carrier protein] (n-C16:1) => acyl carrier protein + 1,2-dihexadec-9-enoyl-sn-glycerol 3-phosphate | cytosol | 2.3.1.51 | ERR1022323.contigs.RAST.CDS.3661 or ERR1022323.contigs.RAST.CDS.6523 | -
DASYN161: CDP-diacylglycerol synthetase (n-C16:1) | CTP + H+ + 1,2-dihexadec-9-enoyl-sn-glycerol 3-phosphate => CDP-1,2-dihexadec-9-enoylglycerol + Diphosphate | cytosol | 2.7.7.41 | ERR1022323.contigs.RAST.CDS.3398 or ERR1022323.contigs.RAST.CDS.2669 | -
PGSA161: Phosphatidylglycerol synthase (n-C16:1) | CDP-1,2-dihexadec-9-enoylglycerol + Glycerol 3-phosphate => CMP + H+ + Phosphatidylglycerophosphate (dihexadec-9-enoyl, n-C16:1) | cytosol | 2.7.8.5 | ERR1022323.contigs.RAST.CDS.2622 or ERR1022323.contigs.RAST.CDS.6781 | -
PGPP161: phosphatidylglycerol phosphate phosphatase (n-C16:1) | H2O + Phosphatidylglycerophosphate (dihexadec-9-enoyl, n-C16:1) => Phosphatidylglycerol (dihexadec-9-enoyl, n-C16:1) + phosphate | cytosol | 3.1.3.27 | ERR1022323.contigs.RAST.CDS.6783 | -
PSSA161: Phosphatidylserine syntase (n-C16:1) | CDP-1,2-dihexadec-9-enoylglycerol + L-serine => CMP + H+ + phosphatidylserine (dihexadec-9-enoyl, n-C16:1) | cytosol | 2.7.8.8 | ERR1022323.contigs.RAST.CDS.2549 | -
PSD161: Phosphatidylserine decarboxylase (n-C16:1) | H+ + phosphatidylserine (dihexadec-9-enoyl, n-C16:1) => CO2 + phosphatidylethanolamine (dihexadec-9enoyl, n-C16:1) | cytosol | 4.1.1.65 | ERR1022323.contigs.RAST.CDS.2548 | -
LPLIPAL1A161: Lysophospholipase L1 (2-acylglycerophosphotidate, n-C16:1) | 1-hexadec-9-enoyl-sn-glycerol 3-phosphate + H2O => Glycerol 3-phosphate + H+ + Hexadecenoate (n-C16:1) | cytosol | 3.1.1.5 | ERR1022323.contigs.RAST.CDS.3404 or ERR1022323.contigs.RAST.CDS.4512 | -
G3PAT180: glycerol-3-phosphate acyltransferase (C18:0) | Glycerol 3-phosphate + Octadecanoyl-ACP (n-C18:0ACP) => 1-octadecanoyl-sn-glycerol 3-phosphate + acyl carrier protein | cytosol | 2.3.1.15 | ERR1022323.contigs.RAST.CDS.2149 and ERR1022323.contigs.RAST.CDS.6699 | -
ACOAAGPAT180: stearoyl-1-acylglycerol-3-phosphate O-acyltransferase | 1-octadecanoyl-sn-glycerol 3-phosphate + Stearoyl-CoA (n-C18:0CoA) => CoA + 1,2-dioctadecanoyl-sn-glycerol 3-phosphate | cytosol | 2.3.1.51 | ERR1022323.contigs.RAST.CDS.6523 or ERR1022323.contigs.RAST.CDS.3661 | -
DASYN180: CDP-diacylglycerol synthetase (n-C18:0) | CTP + H+ + 1,2-dioctadecanoyl-sn-glycerol 3-phosphate => CDP-1,2-dioctadecanoylglycerol + Diphosphate | cytosol | 2.7.7.41 | ERR1022323.contigs.RAST.CDS.3398 or ERR1022323.contigs.RAST.CDS.2669 | -
PGSA180: Phosphatidylglycerol synthase (n-C18:0) | CDP-1,2-dioctadecanoylglycerol + Glycerol 3-phosphate => CMP + H+ + Phosphatidylglycerophosphate (dioctadecanoyl, n-C18:0) | cytosol | 2.7.8.5 | ERR1022323.contigs.RAST.CDS.2622 or ERR1022323.contigs.RAST.CDS.6781 | -
PGPP180: phosphatidylglycerol phosphate phosphatase (n-C18:0) | H2O + Phosphatidylglycerophosphate (dioctadecanoyl, n-C18:0) => Phosphatidylglycerol (dioctadecanoyl, n-C18:0) + phosphate | cytosol | 3.1.3.27 | ERR1022323.contigs.RAST.CDS.6783 | -
PSSA180: Phosphatidylserine syntase (n-C18:0) | CDP-1,2-dioctadecanoylglycerol + L-serine => CMP + H+ + phosphatidylserine (dioctadecanoyl, n-C18:0) | cytosol | 2.7.8.8 | ERR1022323.contigs.RAST.CDS.2549 | -
PSD180: Phosphatidylserine decarboxylase (n-C18:0) | H+ + phosphatidylserine (dioctadecanoyl, n-C18:0) => CO2 + phosphatidylethanolamine (dioctadecanoyl, n-C18:0) | cytosol | 4.1.1.65 | ERR1022323.contigs.RAST.CDS.2548 | -
AGPAT180: 1-octadecanoyl-sn-glycerol 3-phosphate O-acyltransferase (n-C18:0) | 1-octadecanoyl-sn-glycerol 3-phosphate + Octadecanoyl-ACP (n-C18:0ACP) => acyl carrier protein + 1,2-dioctadecanoyl-sn-glycerol 3-phosphate | cytosol | 2.3.1.51 | ERR1022323.contigs.RAST.CDS.3661 or ERR1022323.contigs.RAST.CDS.6523 | -
LPLIPAL1A180: Lysophospholipase L1 (2-acylglycerophosphotidate, n-C18:0) | 1-octadecanoyl-sn-glycerol 3-phosphate + H2O => Glycerol 3-phosphate + H+ + octadecanoate (n-C18:0) | cytosol | 3.1.1.5 | ERR1022323.contigs.RAST.CDS.4512 or ERR1022323.contigs.RAST.CDS.3404 | -
G3PAT181: glycerol-3-phosphate acyltransferase (C18:1) | Glycerol 3-phosphate + cis-octadec-11-enoyl-[acyl-carrier protein] (n-C18:1) => 1-octadec-11-enoyl-sn-glycerol 3-phosphate + acyl carrier protein | cytosol | 2.3.1.15 | ERR1022323.contigs.RAST.CDS.6699 and ERR1022323.contigs.RAST.CDS.2149 | -
AGPAT181: 1-octadec-7-enoyl-sn-glycerol 3-phosphate O-acyltransferase (n-C18:1) | 1-octadec-11-enoyl-sn-glycerol 3-phosphate + cis-octadec-11-enoyl-[acyl-carrier protein] (n-C18:1) => acyl carrier protein + 1,2-dioctadec-11-enoyl-sn-glycerol 3-phosphate | cytosol | 2.3.1.51 | ERR1022323.contigs.RAST.CDS.3661 or ERR1022323.contigs.RAST.CDS.6523 | -
DASYN181: CDP-diacylglycerol synthetase (n-C18:1) | CTP + H+ + 1,2-dioctadec-11-enoyl-sn-glycerol 3-phosphate => CDP-1,2-dioctadec-11-enoylglycerol + Diphosphate | cytosol | 2.7.7.41 | ERR1022323.contigs.RAST.CDS.2669 or ERR1022323.contigs.RAST.CDS.3398 | -
PGSA181: Phosphatidylglycerol synthase (n-C18:1) | CDP-1,2-dioctadec-11-enoylglycerol + Glycerol 3-phosphate => CMP + H+ + Phosphatidylglycerophosphate (dioctadec-11-enoyl, n-C18:1) | cytosol | 2.7.8.5 | ERR1022323.contigs.RAST.CDS.6781 or ERR1022323.contigs.RAST.CDS.2622 | -
PGPP181: phosphatidylglycerol phosphate phosphatase (n-C18:1) | H2O + Phosphatidylglycerophosphate (dioctadec-11-enoyl, n-C18:1) => Phosphatidylglycerol (dioctadec-11-enoyl, n-C18:1) + phosphate | cytosol | 3.1.3.27 | ERR1022323.contigs.RAST.CDS.6783 | -
PSSA181: Phosphatidylserine syntase (n-C18:1) | CDP-1,2-dioctadec-11-enoylglycerol + L-serine => CMP + H+ + phosphatidylserine (dioctadec-11-enoyl, n-C18:1) | cytosol | 2.7.8.8 | ERR1022323.contigs.RAST.CDS.2549 | -
PSD181: Phosphatidylserine decarboxylase (n-C18:1) | H+ + phosphatidylserine (dioctadec-11-enoyl, n-C18:1) => CO2 + phosphatidylethanolamine (dioctadec-11-enoyl, n-C18:1) | cytosol | 4.1.1.65 | ERR1022323.contigs.RAST.CDS.2548 | -
LPLIPAL1A181: Lysophospholipase L1 (2-acylglycerophosphotidate, n-C18:1) | 1-octadec-11-enoyl-sn-glycerol 3-phosphate + H2O => Glycerol 3-phosphate + H+ + octadecenoate (n-C18:1) | cytosol | 3.1.1.5 | ERR1022323.contigs.RAST.CDS.3404 or ERR1022323.contigs.RAST.CDS.4512 | -
G3PATAI15: anteisopentadecanoyl-glycerol-3-phosphate O-acyltransferase | fa4coa,Anteiso-C15:0 CoA Anteisopentadecanoyl-CoA + Glycerol 3-phosphate + H+ => 1-anteisopentadecanoyl-sn-glycerol 3-phosphate (12-methyl-tetradecanoyl, anteiso-C15) + CoA | cytosol | 2.3.1.15 | ERR1022323.contigs.RAST.CDS.2149 and ERR1022323.contigs.RAST.CDS.6699 | -
ACOAAGPATAI15: anteisopentadecanoyl-1-acylglycerol-3-phosphate O-acyltransferase | 1-anteisopentadecanoyl-sn-glycerol 3-phosphate (12-methyl-tetradecanoyl, anteiso-C15) + fa4coa,Anteiso-C15:0 CoA Anteisopentadecanoyl-CoA => CoA + H+ + 1,2-dianteisopentadecanoyl-sn-glycerol 3-phosphate (12-methyl-tetradecanoyl, anteiso-C15) | cytosol | 2.3.1.51 | ERR1022323.contigs.RAST.CDS.6523 or ERR1022323.contigs.RAST.CDS.3661 | -
DASYNAI15: anteisopentadecanoyl-phosphatidate cytidylyltransferase | CTP + H+ + 1,2-dianteisopentadecanoyl-sn-glycerol 3-phosphate (12-methyl-tetradecanoyl, anteiso-C15) => CDP-1,2-dianteisopentadecanoylglycerol (12-methyl-tetradecanoyl, anteiso-C15) + Diphosphate | cytosol | 2.7.7.41 | ERR1022323.contigs.RAST.CDS.2669 or ERR1022323.contigs.RAST.CDS.3398 | -
PGSAAI15: anteisopentadecanoyl-CDPdiacylglycerolsn-glycerol-3-phosphate 3-phosphatidyltransferase | CDP-1,2-dianteisopentadecanoylglycerol (12-methyl-tetradecanoyl, anteiso-C15) + Glycerol 3-phosphate => CMP + H+ + Phosphatidylglycerophosphate (12-methyl-tetradecanoyl, anteiso-C15) | cytosol | 2.7.8.5 | ERR1022323.contigs.RAST.CDS.6781 or ERR1022323.contigs.RAST.CDS.2622 | -
PGPPAI15: anteisopentadecanoyl-Phosphatidylglycerophosphate phosphohydrolase | H2O + Phosphatidylglycerophosphate (12-methyl-tetradecanoyl, anteiso-C15) => Phosphatidylglycerol (12-methyl-tetradecanoyl, anteiso-C15) + phosphate | cytosol | 3.1.3.27 | ERR1022323.contigs.RAST.CDS.6783 | -
PSSAAI15: anteisopentadecanoyl-CDPdiacylglycerol-serine O-phosphatidyltransferase | CDP-1,2-dianteisopentadecanoylglycerol (12-methyl-tetradecanoyl, anteiso-C15) + L-serine => CMP + H+ + Phosphatidylserine (12-methyl-tetradecanoyl, anteiso-C15) | cytosol | 2.7.8.8 | ERR1022323.contigs.RAST.CDS.2549 | -
PSDAI15: anteisopentadecanoyl-phosphatidylserine decarboxylase | H+ + Phosphatidylserine (12-methyl-tetradecanoyl, anteiso-C15) => CO2 + Phosphatidylethanolamine (12-methyl-tetradecanoyl, anteiso-C15) | cytosol | 4.1.1.65 | ERR1022323.contigs.RAST.CDS.2548 | -
G3PATAI17: anteisoheptadecanoyl-glycerol-3-phosphate O-acyltransferase | fa12coa,Anteiso-C17:0 CoA Anteisoheptadecanoyl-CoA + Glycerol 3-phosphate => 1-anteisoheptadecanoyl-sn-glycerol 3-phosphate (14-methyl-hexadecanoyl, anteiso-C17) + CoA | cytosol | 2.3.1.15 | ERR1022323.contigs.RAST.CDS.2149 and ERR1022323.contigs.RAST.CDS.6699 | -
ACOAAGPATAI17: anteisoheptadecanoyl-1-acylglycerol-3-phosphate O-acyltransferase | 1-anteisoheptadecanoyl-sn-glycerol 3-phosphate (14-methyl-hexadecanoyl, anteiso-C17) + fa12coa,Anteiso-C17:0 CoA Anteisoheptadecanoyl-CoA => CoA + 1,2-dianteisoheptadecanoyl-sn-glycerol 3-phosphate (14-methyl-hexadecanoyl, anteiso-C17) | cytosol | 2.3.1.51 | ERR1022323.contigs.RAST.CDS.6523 or ERR1022323.contigs.RAST.CDS.3661 | -
DASYNAI17: anteisoheptadecanoyl-phosphatidate cytidylyltransferase | CTP + H+ + 1,2-dianteisoheptadecanoyl-sn-glycerol 3-phosphate (14-methyl-hexadecanoyl, anteiso-C17) => CDP-1,2-dianteisoheptadecanoylglycerol (14-methyl-hexadecanoyl, anteiso-C17) + Diphosphate | cytosol | 2.7.7.41 | ERR1022323.contigs.RAST.CDS.2669 or ERR1022323.contigs.RAST.CDS.3398 | -
PGSAAI17: anteisoheptadecanoyl-CDPdiacylglycerolsn-glycerol-3-phosphate 3-phosphatidyltransferase | CDP-1,2-dianteisoheptadecanoylglycerol (14-methyl-hexadecanoyl, anteiso-C17) + Glycerol 3-phosphate => CMP + H+ + Phosphatidylglycerophosphate (14-methyl-hexadecanoyl, anteiso-C17) | cytosol | 2.7.8.5 | ERR1022323.contigs.RAST.CDS.2622 or ERR1022323.contigs.RAST.CDS.6781 | -